A KEGG organism pathway
Organism: Jeotgalibacillus sp. 10bf12
Genes are placed on KEGG's reference pathway by orthology. The organism may not use every step.
Only part of this genome's gene assignments is listed here.

Reactions
* Phenylpyruvate <=> L-Phenylalanine. L-Phenylalanine + 2-Oxoglutarate <=> Phenylpyruvate + L-Glutamate (R00694, EC 2.6.1.9). Catalysed by histidinol-phosphate aminotransferase: hisC (DH10bf12_13440).

This pathway is Phenylalanine metabolism - Jeotgalibacillus sp. 10bf12.
KEGG pathway jeb00360
Class: Metabolism > Amino acid metabolism
